Tetrahydrofolate biosynthesis in Neospora caninum

Class: Cofactor biosynthesis. Proteins placed by automatic annotation (unreviewed entries).

Sub-pathway: 4-aminobenzoate from chorismate
Step 1 of 2: aminodeoxychorismate synthase (EC 2.6.1.85). Genes: NCLIV_022000 (F0VFB7)
  chorismate + L-glutamine = 4-amino-4-deoxychorismate + L-glutamate [RHEA:11672]

Sub-pathway: 7,8-dihydrofolate from 2-amino-4-hydroxy-6-hydroxymethyl-7,8-dihydropteridine diphosphate and 4-aminobenzoate
Step 1 of 2: dihydropteroate synthase (EC 2.5.1.15); 2-amino-4-hydroxy-6-hydroxymethyldihydropteridine diphosphokinase (EC 2.7.6.3). Genes: NCLIV_027230 (F0VGU0)
  (7,8-dihydropterin-6-yl)methyl diphosphate + 4-aminobenzoate = 7,8-dihydropteroate + diphosphate [RHEA:19949]
  6-hydroxymethyl-7,8-dihydropterin + ATP = (7,8-dihydropterin-6-yl)methyl diphosphate + AMP + H(+) [RHEA:11412]

Sub-pathway: 5,6,7,8-tetrahydrofolate from 7,8-dihydrofolate
Step 1 of 1: dihydrofolate reductase (EC 1.5.1.3); thymidylate synthase (EC 2.1.1.45). Genes: DHFR (E0DA52), NCLIV_065390 (F0VQW6), R4KZ58
  (6S)-5,6,7,8-tetrahydrofolate + NADP(+) = 7,8-dihydrofolate + NADPH + H(+) [RHEA:15009]
  dUMP + (6R)-5,10-methylene-5,6,7,8-tetrahydrofolate = 7,8-dihydrofolate + dTMP [RHEA:12104]
